XMP biosynthesis via de novo pathway in Clostridium ragsdalei P11

Class: Purine metabolism. Proteins placed by automatic annotation (unreviewed entries).

Sub-pathway: XMP from IMP
Step 1 of 1: IMP dehydrogenase (EC 1.1.1.205). Genes: guaB_2 (CLRAG_36620, A0A1A6AJ03)
  IMP + NAD(+) + H2O = XMP + NADH + H(+) [RHEA:11708]
